Aldosterone-regulated sodium reabsorption - Symphalangus syndactylus (siamang)
KEGG pathway ssyn04960
Organism: Symphalangus syndactylus (siamang) (Eukaryotes > Animals > Mammals > Primates)
Genes are placed on KEGG's reference pathway by orthology. The organism may not use every step.
Class: Organismal Systems > Excretory system

Sodium transport across the tight epithelia of Na+ reabsorbing tissues such as the distal part of the kidney nephron and colon is the major factor determining total-body Na+ levels, and thus, long-term blood pressure. Aldosterone plays a major role in sodium and potassium metabolism by binding to epithelial mineralocorticoid receptors (MR) in the renal collecting duct cells localized in the distal nephron, promoting sodium resorption and potassium excretion. Aldosterone enters a target cell and binds MR, which translocates into the nucleus and regulates gene transcription. Activation of MR leads to increased expression of Sgk-1, which phosphorylates Nedd4-2, an ubiquitin-ligase which targets ENAC to proteosomal degradation. Phosphorylated Nedd4-2 dissociates from ENAC, increasing its apical membrane abundance. Activation of MR also leads to increased expression of Na+/K+-ATPase, thus causing a net increase in sodium uptake from the renal filtrate. The specificity of MR for aldosterone is provided by 11beta-HSD2 by the rapid conversion of cortisol to cortisone in renal cortical collecting duct cells. Recently, besides genomic effects mediated by activated MR, rapid aldosterone actions that are independent of translation and transcription have been documented.

Interactions and regulation (reference wiring, genes placed by orthology):
  Key: -> activation, -| inhibition, => induced expression, =| repressed expression, --- binding, -+- dissociation, ..> indirect effect, -/- lost interaction, ... state change.
  Cortisol -> NR3C2
  NR3C2 => TNFRSF1A/SCNN1B/SCNN1G; SGK1; KRAS; FXYD4/129478305 [FXYD4]; ATP1A3 group (ATP1A3, ATP1A1, ATP1A2, ATP1B1, ATP1B2, ATP1B4, ATP1B3, FXYD2, 134734442 [ATP1A])
  SGK1 -> KCNJ1
  SGK1 -| NEDD4L (phosphorylation)
  NEDD4L ubiquitinates TNFRSF1A/SCNN1B/SCNN1G
  KRAS -> PIK3R2 group (PIK3R2, PIK3R1, PIK3R3, PIK3CD, PIK3CB, PIK3CA) (indirect effect)
  PIK3R2 group -> Phosphatidylinositol-3,4,5-trisphosphate
  Phosphatidylinositol-3,4,5-trisphosphate -> 129462537 [PDPK1]/129462538 [PDPK1]
  129462537 [PDPK1]/129462538 [PDPK1] -> SGK1 (phosphorylation)
  Aldosterone -> NR3C2
  SFN --- NEDD4L
  IGF1 -> INSR
  INSR -> IRS1
  IRS1 -> PIK3R2 group

Genes:
  HSD11B2 (129492982): corticosteroid 11-beta-dehydrogenase isozyme 2 [K00071; EC 1.1.1.-]
  PIK3CD (129472333): (RefSeq) phosphatidylinositol 4,5-bisphosphate 3-kinase catalytic subunit delta isoform isoform X3 [K00922; EC 2.7.1.153]
  PIK3CB (129491246): (RefSeq) phosphatidylinositol 4,5-bisphosphate 3-kinase catalytic subunit beta isoform isoform X1 [K00922; EC 2.7.1.153]
  PIK3CA (134733102): (RefSeq) phosphatidylinositol 4,5-bisphosphate 3-kinase catalytic subunit alpha isoform isoform X1 [K00922; EC 2.7.1.153]
  FXYD2 (129479717): sodium/potassium-transporting ATPase subunit gamma (FXYD domain-containing ion transport regulator 2) [K01538]
  ATP1A3 (129466498): sodium/potassium-transporting ATPase subunit alpha [K01539; EC 7.2.2.13]
  ATP1A1 (134733840): sodium/potassium-transporting ATPase subunit alpha [K01539; EC 7.2.2.13]
  134734442: sodium/potassium-transporting ATPase subunit alpha [K01539; EC 7.2.2.13]
  ATP1A2 (134734443): sodium/potassium-transporting ATPase subunit alpha [K01539; EC 7.2.2.13]
  ATP1B1 (129464978): sodium/potassium-transporting ATPase subunit beta [K01540]
  ATP1B2 (129470102): sodium/potassium-transporting ATPase subunit beta [K01540]
  ATP1B4 (129476082): sodium/potassium-transporting ATPase subunit beta [K01540]
  ATP1B3 (129491209): sodium/potassium-transporting ATPase subunit beta [K01540]
  PIK3R2 (129460949): (RefSeq) phosphatidylinositol 3-kinase regulatory subunit beta [K02649]
  PIK3R1 (129467232): (RefSeq) phosphatidylinositol 3-kinase regulatory subunit alpha isoform X1 [K02649]
  PIK3R3 (129469116): (RefSeq) phosphatidylinositol 3-kinase regulatory subunit gamma isoform X1 [K02649]
  PRKCA (129462898): (RefSeq) protein kinase C alpha type isoform X1 [K02677; EC 2.7.11.13]
  MAPK1 (129467682): mitogen-activated protein kinase 1/3 [K04371; EC 2.7.11.24]
  MAPK3 (129492526): mitogen-activated protein kinase 1/3 [K04371; EC 2.7.11.24]
  INSR (129461218): insulin receptor [K04527; EC 2.7.10.1]
  TNFRSF1A (129483488): amiloride-sensitive sodium channel subunit alpha [K04824]
  SCNN1B (129457514): amiloride-sensitive sodium channel subunit beta [K04825]
  SCNN1G (129492947): amiloride-sensitive sodium channel subunit gamma [K04827]
  KCNJ1 (129478433): potassium inwardly-rectifying channel subfamily J member 1 [K04995]
  IGF1 (129459357): insulin-like growth factor 1 [K05459]
  129462537: 3-phosphoinositide-dependent protein kinase 1 isoform X2 [K06276; EC 2.7.11.1]
  129462538: LOW QUALITY PROTEIN: putative 3-phosphoinositide-dependent protein kinase 2 [K06276; EC 2.7.11.1]
  SFN (129471983): stratifin [K06644]
  KRAS (129483245): (RefSeq) GTPase KRas [K07827]
  NR3C2 (129481112): mineralocorticoid receptor [K08555]
  SGK1 (129473745): serum/glucocorticoid-regulated kinase 1 [K13302; EC 2.7.11.1]
  NEDD4L (129492649): (RefSeq) E3 ubiquitin-protein ligase NEDD4-like isoform X4 [K13305; EC 2.3.2.26]
  NHERF2 (129462812): sodium/hydrogen exchange regulatory cofactor NHE-RF2 [K13358]
  129478305: FXYD domain containing ion transport regulator 4 [K13359]
  FXYD4 (129480850): FXYD domain containing ion transport regulator 4 [K13359]
  IRS1 (129488521): insulin receptor substrate 1 [K16172]
  PRKCB (129457513): classical protein kinase C beta type [K19662; EC 2.7.11.13]
  PRKCG (129460671): classical protein kinase C gamma type [K19663; EC 2.7.11.13]
